Photobacterium_phosphoreum_S39_bc34_testmultiplegenomes (TheMEMOLab/SalmonMicrobialGenomeAtlas_SMGA): Folate biosynthesis
Organism: Photobacterium phosphoreum
14 reactions and 13 genes.
The model file names no subsystems; reactions are grouped by the subsystem or pathway that their identifiers have in BiGG, VMH, KEGG or MetaCyc, so a group may be only a fragment of its pathway.

reaction | equation | compartment | EC | gene rule | PMID
GTP 8 9 hydrolase | H2O + GTP -> Formamidopyrimidine nucleoside triphosphate | cytosol | 3.5.4.16 | Photobacterium_phosphoreum_S39_bc34__testmultiplegenomes.RAST.CDS.487 | -
formamidopyrimidine nucleoside triphosphate amidohydrolase | H2O + Formamidopyrimidine nucleoside triphosphate <-> H+ + Formate + 2,5-Diaminopyrimidine nucleoside triphosphate | cytosol | 3.5.4.16 | Photobacterium_phosphoreum_S39_bc34__testmultiplegenomes.RAST.CDS.487 | -
2 5 Diaminopyrimidine nucleoside triphosphate mutase | 2,5-Diaminopyrimidine nucleoside triphosphate <-> 2,5-Diamino-6-(5-triphosphoryl-3,4-trihydroxy-2-oxopentyl)- amino-4-oxopyrimidine | cytosol | 3.5.4.16 | Photobacterium_phosphoreum_S39_bc34__testmultiplegenomes.RAST.CDS.487 | -
2 Amino 4 hydroxy 6 erythro 1 2 3 trihydroxypropyl dihydropteridine triphosphate hydrolase | 2,5-Diamino-6-(5-triphosphoryl-3,4-trihydroxy-2-oxopentyl)- amino-4-oxopyrimidine -> H2O + 2-Amino-4-hydroxy-6-(erythro-1,2,3-trihydroxypropyl)dihydropteridine triphosphate | cytosol | 3.5.4.16 | Photobacterium_phosphoreum_S39_bc34__testmultiplegenomes.RAST.CDS.959 or Photobacterium_phosphoreum_S39_bc34__testmultiplegenomes.RAST.CDS.487 | -
2 Amino 4 hydroxy 6 erythro 1 2 3 trihydroxypropyl dihydropteridine triphosphate phosphohydrolase alkaline optimum | 3 H2O + 2-Amino-4-hydroxy-6-(erythro-1,2,3-trihydroxypropyl)dihydropteridine triphosphate -> 3 H+ + 3 Phosphate + Dihydroneopterin | cytosol | 3.1.3.1 | Photobacterium_phosphoreum_S39_bc34__testmultiplegenomes.RAST.CDS.663 | -
2 amino 4 hydroxy 6 D erythro 1 2 3 trihydroxypropyl 7 8 dihydropteridine glycolaldehyde lyase | Dihydroneopterin <-> 6-hydroxymethyl dihydropterin + Glycolaldehyde | cytosol | 4.1.2.25 | Photobacterium_phosphoreum_S39_bc34__testmultiplegenomes.RAST.CDS.1512 | -
2 amino 4 hydroxy 6 hydroxymethyl 7 8 dihydropteridine 4 aminobenzoate 2 amino 4 hydroxydihydropteridine 6 methenyltransferase | 4-Aminobenzoate + 6-hydroxymethyl dihydropterin <-> H2O + Dihydropteroate | cytosol | 2.5.1.15 | Photobacterium_phosphoreum_S39_bc34__testmultiplegenomes.RAST.CDS.1368 or (Photobacterium_phosphoreum_S39_bc34__testmultiplegenomes.RAST.CDS.1511 or Photobacterium_phosphoreum_S39_bc34__testmultiplegenomes.RAST.CDS.2249) | -
7 8 dihydropteroate L glutamate ligase ADP forming | ATP + L-Glutamate + Dihydropteroate -> H+ + ADP + Phosphate + 7,8-Dihydrofolate | cytosol | 6.3.2.12, 6.3.2.17 | Photobacterium_phosphoreum_S39_bc34__testmultiplegenomes.RAST.CDS.2653 and Photobacterium_phosphoreum_S39_bc34__testmultiplegenomes.RAST.CDS.2653 | -
ATP 2 amino 4 hydroxy 6 hydroxymethyl 7 8 dihydropteridine 6 pyrophosphotransferase | ATP + 6-hydroxymethyl dihydropterin -> H+ + AMP + 6-hydroxymethyl-dihydropterin pyrophosphate | cytosol | 2.7.6.3 | Photobacterium_phosphoreum_S39_bc34__testmultiplegenomes.RAST.CDS.2249 or Photobacterium_phosphoreum_S39_bc34__testmultiplegenomes.RAST.CDS.1511 | -
2 amino 4 hydroxy 6 hydroxymethyl 7 8 dihydropteridine diphosphate 4 aminobenzoate 2 amino 4 hydroxydihydropteridine 6 methenyltransferase | 4-Aminobenzoate + 6-hydroxymethyl-dihydropterin pyrophosphate -> H+ + Diphosphate + Dihydropteroate | cytosol | 2.5.1.15 | Photobacterium_phosphoreum_S39_bc34__testmultiplegenomes.RAST.CDS.1368 or (Photobacterium_phosphoreum_S39_bc34__testmultiplegenomes.RAST.CDS.2249 or Photobacterium_phosphoreum_S39_bc34__testmultiplegenomes.RAST.CDS.1511) | -
chorismate L glutamine aminotransferase | L-Glutamine + Chorismate <-> L-Glutamate + 4-amino-4-deoxychorismate | cytosol | 2.6.1.85 | Photobacterium_phosphoreum_S39_bc34__testmultiplegenomes.RAST.CDS.2070 or Photobacterium_phosphoreum_S39_bc34__testmultiplegenomes.RAST.CDS.770 | -
4 amino 4 deoxychorismate pyruvate lyase | 4-amino-4-deoxychorismate -> H+ + Pyruvate + 4-Aminobenzoate | cytosol | 4.1.3.38 | Photobacterium_phosphoreum_S39_bc34__testmultiplegenomes.RAST.CDS.2836 | -
5 6 7 8 tetrahydrobiopterin NAD plus oxidoreductase | H+ + NADH + 6,7-Dihydrobiopterin <-> NAD+ + Tetrahydrobiopterin | cytosol | 1.5.1.34, 1.6.99.7 | Photobacterium_phosphoreum_S39_bc34__testmultiplegenomes.RAST.CDS.3738 or Photobacterium_phosphoreum_S39_bc34__testmultiplegenomes.RAST.CDS.3434 | -
5 6 7 8 tetrahydrobiopterin NADP plus oxidoreductase | H+ + NADPH + 6,7-Dihydrobiopterin <-> NADP+ + Tetrahydrobiopterin | cytosol | 1.5.1.34 | Photobacterium_phosphoreum_S39_bc34__testmultiplegenomes.RAST.CDS.3434 or Photobacterium_phosphoreum_S39_bc34__testmultiplegenomes.RAST.CDS.3738 | -